Caffeine metabolism - Macaca fascicularis (crab-eating macaque)
KEGG pathway mcf00232
Organism: Macaca fascicularis (crab-eating macaque) (Eukaryotes > Animals > Mammals > Primates)
Derived from the reference map by orthology, which does not show that the pathway is active here.
Class: Metabolism > Biosynthesis of other secondary metabolites

Reactions
- Caffeine => 1,7-Dimethylxanthine. Caffeine + NADPH + Oxygen + H+ <=> 1,7-Dimethylxanthine + NADP+ + Formaldehyde + H2O (R07939, EC 1.14.14.1). Catalysed by cytochrome P450 family 1 subfamily A2: CYP1A2 (102130662).
- 1-Methylxanthine => 1-Methyluric acid. 1-Methylxanthine + H2O + Oxygen <=> 1-Methyluric acid + Hydrogen peroxide (R07942, EC 1.17.3.2). Catalysed by xanthine dehydrogenase/oxidase: XDH (102116275).
- 1,3,7-Trimethyluric acid => 3,6,8-Trimethylallantoin. 1,3,7-Trimethyluric acid + Oxygen + 2 H2O <=> 3,6,8-Trimethylallantoin + CO2 + Hydrogen peroxide (R07981, EC 1.7.3.3). Catalysed by urate oxidase: 102117077.
- 1,7-Dimethylxanthine <=> 5-Acetylamino-6-formylamino-3-methyluracil (R07940, EC 2.3.1.5). Catalysed by arylamine N-acetyltransferase: NAT1 (102119914), 102121561.
- 1,7-Dimethylxanthine <=> 1-Methylxanthine (R07943, EC 1.14.14.1). Catalysed by cytochrome P450 family 1 subfamily A2: CYP1A2.
- 1,7-Dimethylxanthine <=> 1,7-Dimethyluric acid (R07945, EC 1.14.14.1, 1.14.14.-). Catalysed by cytochrome P450 family 1 subfamily A2: CYP1A2; cytochrome P450 family 2 subfamily A6: CYP2A24 (102122745).
- 1,7-Dimethylxanthine => 1,7-Dimethyluric acid. 1,7-Dimethylxanthine + Oxygen + H2O <=> 1,7-Dimethyluric acid + Hydrogen peroxide (R07977, EC 1.17.3.2). Catalysed by xanthine dehydrogenase/oxidase: XDH.
- Theobromine => 3,7-Dimethyluric acid. Theobromine + H2O + Oxygen <=> 3,7-Dimethyluric acid + Hydrogen peroxide (R07978, EC 1.17.3.2). Catalysed by xanthine dehydrogenase/oxidase: XDH.
- 7-Methylxanthine => 7-Methyluric acid. 7-Methylxanthine + Oxygen + H2O <=> 7-Methyluric acid + Hydrogen peroxide (R07979, EC 1.17.3.2). Catalysed by xanthine dehydrogenase/oxidase: XDH.
